One subsystem of EMBL GEMs Legionella brunensis ATCC 43878, a genome-scale metabolic model of Legionella brunensis ATCC 43878: 60 reactions and 2 genes.
The model file names no subsystems; reactions are grouped by the subsystem or pathway that their identifiers have in BiGG, VMH, KEGG or MetaCyc, so a group may be only a fragment of its pathway.

1. Acetate transport via diffusion (extracellular to periplasm)
   Acetate [extracellular space] <=> Acetate [periplasm]
   Genes: WP_058440454.1

2. Adenine transport via diffusion (extracellular to periplasm)
   Adenine [extracellular space] <=> Adenine [periplasm]

3. Agmatine transport via diffusion (extracellular to periplasm)
   Agmatine [extracellular space] <=> Agmatine [periplasm]

4. D-alanyl-D-alanine (DalaDala) transport via diffusion (extracellular to periplasm)
   D-Alanyl-D-alanine [extracellular space] <=> D-Alanyl-D-alanine [periplasm]

5. L-arabinose transport via diffusion (extracellular to periplasm)
   L-Arabinose [extracellular space] <=> L-Arabinose [periplasm]

6. Arsenite transport via diffusion (extracellular to periplasm)
   Arsenite [extracellular space] <=> Arsenite [periplasm]

7. Butyrate transport via diffusion (extracellular to periplasm)
   Butyrate (n-C4:0) [extracellular space] <=> Butyrate (n-C4:0) [periplasm]
   Genes: WP_058440454.1

8. Calcium (Ca+2) transport via diffusion (extracellular to periplasm), EC 3.6.3.8
   Calcium [extracellular space] <=> Calcium [periplasm]
   Genes: WP_058440454.1

9. Cadmium (Cd+2) transport via diffusion (extracellular to periplasm)
   Cadmium [extracellular space] <=> Cadmium [periplasm]
   Genes: WP_058440454.1

10. Chloride (Cl-1) transport via diffusion (extracellular to periplasm)
   Chloride [extracellular space] <=> Chloride [periplasm]
   Genes: WP_058440454.1

11. CO2 transport via diffusion (extracellular to periplasm)
   CO2 [extracellular space] <=> CO2 [periplasm]
   Genes: WP_058440454.1

12. Cobalt (Co+2) transport via diffusion (extracellular to periplasm)
   Co2+ [extracellular space] <=> Co2+ [periplasm]
   Genes: WP_058440454.1

13. L-carnitine transport via diffusion (extracellular to periplasm)
   L-Carnitine [extracellular space] <=> L-Carnitine [periplasm]

14. Copper (Cu+2) transport via diffusion (extracellular to periplasm)
   Cu2+ [extracellular space] <=> Cu2+ [periplasm]
   Genes: WP_058440454.1

15. Copper (Cu+1) transport via diffusion (extracellular to periplasm)
   Cu+ [extracellular space] <=> Cu+ [periplasm]
   Genes: WP_058440454.1

16. D-Alanine transport via diffusion (extracellular to periplasm)
   D-Alanine [extracellular space] <=> D-Alanine [periplasm]

17. Decanoate transport via diffusion (extracellular to periplasm)
   Decanoate (n-C10:0) [extracellular space] <=> Decanoate (n-C10:0) [periplasm]

18. Ethanol transport via diffusion (extracellular to periplasm)
   Ethanol [extracellular space] <=> Ethanol [periplasm]
   Genes: WP_058440454.1

19. Iron (II) transport via diffusion (extracellular to periplasm)
   Fe2+ [extracellular space] <=> Fe2+ [periplasm]
   Genes: WP_058440454.1

20. Iron (III) transport via diffusion (extracellular to periplasm)
   Fe3+ [extracellular space] <=> Fe3+ [periplasm]
   Genes: WP_058440454.1

21. Formate transport via diffusion (extracellular to periplasm)
   Formate [extracellular space] <=> Formate [periplasm]
   Genes: WP_058440454.1

22. Glycero-3-phosphocholine transport via diffusion (extracellular to periplasm)
   Sn-Glycero-3-phosphocholine [extracellular space] <=> Sn-Glycero-3-phosphocholine [periplasm]

23. Glycero-3-phospho-1-inositol transport via diffusion (extracellular to periplasm)
   Sn-Glycero-3-phospho-1-inositol [extracellular space] <=> Sn-Glycero-3-phospho-1-inositol [periplasm]

24. Glycerophosphserine transport via diffusion (extracellular to periplasm)
   Glycerophosphoserine [extracellular space] <=> Glycerophosphoserine [periplasm]

25. D-galactose transport via diffusion (extracellular to periplasm)
   D-Galactose [extracellular space] <=> D-Galactose [periplasm]

26. Glucose transport via diffusion (extracellular to periplasm)
   D-Glucose [extracellular space] <=> D-Glucose [periplasm]

27. D-glucuronat transport via diffusion (extracellular to periplasm)
   D-Glucuronate [extracellular space] <=> D-Glucuronate [periplasm]
   Genes: WP_058440454.1

28. L-glutamine transport via diffusion (extracellular to periplasm)
   L-Glutamine [extracellular space] <=> L-Glutamine [periplasm]

29. Glycine betaine transport via diffusion (extracellular to periplasm)
   Glycine betaine [extracellular space] <=> Glycine betaine [periplasm]

30. Glycerol-2-phosphate transport via diffusion (extracellular to periplasm)
   Glycerol 2-phosphate [extracellular space] <=> Glycerol 2-phosphate [periplasm]

31. D-glycerate transport via diffusion (extracellular to periplasm)
   (R)-Glycerate [extracellular space] <=> (R)-Glycerate [periplasm]

32. Glycerol transport via diffusion (extracellular to periplasm)
   Glycerol [extracellular space] <=> Glycerol [periplasm]
   Genes: WP_058440454.1

33. Glutathione transport via diffusion (extracellular to periplasm)
   Reduced glutathione [extracellular space] <=> Reduced glutathione [periplasm]

34. H2O transport via diffusion (extracellular to periplasm)
   H2O [extracellular space] <=> H2O [periplasm]
   Genes: WP_058440182.1 or WP_058440454.1 (can also be spontaneous)

35. Hydrogen transport via diffusion (extracellular to periplasm)
   H2 [extracellular space] <=> H2 [periplasm]
   Genes: WP_058440454.1

36. 3-hydroxycinnamic acid transport via diffusion (extracellular to periplasm)
   3-hydroxycinnamic acid [extracellular space] <=> 3-hydroxycinnamic acid [periplasm]

37. Proton transport via diffusion (extracellular to periplasm)
   H+ [extracellular space] <=> H+ [periplasm]
   Genes: WP_058440454.1

38. Hexanoate transport via diffusion (extracellular to periplasm)
   Hexanoate (n-C6:0) [extracellular space] <=> Hexanoate (n-C6:0) [periplasm]

39. Hypoxanthine transport via diffusion (extracellular to periplasm)
   Hypoxanthine [extracellular space] <=> Hypoxanthine [periplasm]
   Genes: WP_058440454.1

40. L-isoleucine transport via diffusion (extracellular to periplasm)
   L-Isoleucine [extracellular space] <=> L-Isoleucine [periplasm]
   Genes: WP_058440454.1

41. Potassium transport via diffusion (extracellular to periplasm)
   Potassium [extracellular space] <=> Potassium [periplasm]
   Genes: WP_058440454.1

42. L-leucine transport via diffusion (extracellular to periplasm)
   L-Leucine [extracellular space] <=> L-Leucine [periplasm]
   Genes: WP_058440454.1

43. L-lysine transport via diffusion (extracellular to periplasm)
   L-Lysine [extracellular space] <=> L-Lysine [periplasm]
   Genes: WP_058440454.1

44. Methanol transport via diffusion (extracellular to periplasm)
   Methanol [extracellular space] <=> Methanol [periplasm]
   Genes: WP_058440454.1

45. Magnesium (Mg+2) transport via diffusion (extracellular to periplasm)
   Magnesium [extracellular space] <=> Magnesium [periplasm]
   Genes: WP_058440454.1

46. Manganese (Mn+2) transport via diffusion (extracellular to periplasm)
   Mn2+ [extracellular space] <=> Mn2+ [periplasm]
   Genes: WP_058440454.1

47. Nitrious oxide transport via diffusion (extracellular to periplasm)
   Nitrous oxide [extracellular space] <=> Nitrous oxide [periplasm]

48. Sodium transport via diffusion (extracellular to periplasm)
   Sodium [extracellular space] <=> Sodium [periplasm]
   Genes: WP_058440454.1

49. Ammonia transport via diffusion (extracellular to periplasm)
   Ammonium [extracellular space] <=> Ammonium [periplasm]
   Genes: WP_058440454.1 (can also be spontaneous)

50. Nickel transport via diffusion (extracellular to periplasm)
   Nickel [extracellular space] <=> Nickel [periplasm]
   Genes: WP_058440454.1

51. Nitrite transport via diffusion (extracellular to periplasm)
   Nitrite [extracellular space] <=> Nitrite [periplasm]
   Genes: WP_058440454.1

52. Nitrate transport via diffusion (extracellular to periplasm)
   Nitrate [extracellular space] <=> Nitrate [periplasm]
   Genes: WP_058440454.1

53. Octanoate transport via diffusion (extracellular to periplasm)
   Octanoate (n-C8:0) [extracellular space] <=> Octanoate (n-C8:0) [periplasm]

54. Phosphate transport via diffusion (extracellular to periplasm)
   Phosphate [extracellular space] <=> Phosphate [periplasm]
   Genes: WP_058440454.1

55. Propionate transport via diffusion
   Propionate (n-C3:0) [extracellular space] <=> Propionate (n-C3:0) [periplasm]
   Genes: WP_058440454.1

56. L-Prolinylglycine transport via diffusion (extracellular to periplasm)
   L-Prolinylglycine [extracellular space] <=> L-Prolinylglycine [periplasm]

57. Pyruvate transport via diffusion (extracellular to periplasm)
   Pyruvate [extracellular space] <=> Pyruvate [periplasm]
   Genes: WP_058440454.1

58. Sulfate transport via diffusion (extracellular to periplasm)
   Sulfate [extracellular space] <=> Sulfate [periplasm]
   Genes: WP_058440454.1

59. L-valine transport via diffusion (extracellular to periplasm)
   L-Valine [extracellular space] <=> L-Valine [periplasm]
   Genes: WP_058440454.1

60. Zinc (Zn+2) transport via diffusion (extracellular to periplasm)
   Zinc [extracellular space] <=> Zinc [periplasm]
   Genes: WP_058440454.1

Genes: WP_058440454.1, WP_058440182.1

Subsystem: Transport, Outer Membrane Porin